Organism: Micrococcus flavus. Proteins placed by automatic annotation (unreviewed entries).

Sub-pathway: 2-hydroxy-3-oxobutyl phosphate from D-ribulose 5-phosphate
Step 1 of 1: 3,4-dihydroxy-2-butanone-4-phosphate synthase (EC 4.1.99.12); GTP cyclohydrolase II (EC 3.5.4.25). Genes: ribB (BJ976_001121, A0A4Y8X405)
  D-ribulose 5-phosphate = (2S)-2-hydroxy-3-oxobutyl phosphate + formate + H(+) [RHEA:18457]
  GTP + 4 H2O = 2,5-diamino-6-hydroxy-4-(5-phosphoribosylamino)-pyrimidine + formate + 2 phosphate + 3 H(+) [RHEA:23704]

Sub-pathway: 5-amino-6-(D-ribitylamino)uracil from GTP
Step 2 of 4: diaminohydroxyphosphoribosylaminopyrimidine deaminase (EC 3.5.4.26); 5-amino-6-(5-phosphoribosylamino)uracil reductase (EC 1.1.1.193). Genes: BJ976_001123 (A0A4Y8X5P6)
  2,5-diamino-6-hydroxy-4-(5-phosphoribosylamino)-pyrimidine + H2O + H(+) = 5-amino-6-(5-phospho-D-ribosylamino)uracil + NH4(+) [RHEA:21868]
  5-amino-6-(5-phospho-D-ribitylamino)uracil + NADP(+) = 5-amino-6-(5-phospho-D-ribosylamino)uracil + NADPH + H(+) [RHEA:17845]

Sub-pathway: riboflavin from 2-hydroxy-3-oxobutyl phosphate and 5-amino-6-(D-ribitylamino)uracil
Step 1 of 2: 6,7-dimethyl-8-ribityllumazine synthase (EC 2.5.1.78). Genes: ribH (BJ976_001120, A0A4Y8X4E8)
  (2S)-2-hydroxy-3-oxobutyl phosphate + 5-amino-6-(D-ribitylamino)uracil = 6,7-dimethyl-8-(1-D-ribityl)lumazine + phosphate + 2 H2O + H(+) [RHEA:26152]

Pathway: riboflavin biosynthesis (cofactor biosynthesis) in Micrococcus flavus.
